Photosystem I in Anatilimnocola aggregata ETA A8

Genome GCF_007747655.1 (Planctomycetota); 1 of 17 orthologous groups present.

- Ycf37, Photosystem I assembly protein Ycf37, contains TPR repeats (COG5714): ETAA8_RS05815 (WP_145086215.1, 220 aa), ETAA8_RS07280 (WP_202921638.1, 576 aa)
Not found in this genome: PsaA (COG5701), PsaB (COG5702), PsaC (COG5703), PsaD (COG5704), PsaE (COG5705), PsaF (COG5706), PsaI (COG5707), PsaJ (COG5708), PsaK (COG5709), PsaL (COG5710), PsaM (COG5711), Ycf4 (COG5712), Ycf3 (COG5713), Ycf33 (COG5715), LHCA5 (COG5743), PsaX (COG5745)
